EMBL GEMs Pseudomonas marincola JCM 14761: Glycolysis
Organism: Pseudomonas marincola JCM 14761
3 reactions and 2 genes.
The model file names no subsystems; reactions are grouped by the subsystem or pathway that their identifiers have in BiGG, VMH, KEGG or MetaCyc, so a group may be only a fragment of its pathway.

1. Dehydrogluconokinase, EC 2.7.1.13
   ATP + 2 H+ + 2-Dehydro-D-gluconate -> ADP + 6-Phospho-2-dehydro-D-gluconate  (cytosol)
   Genes: WP_090508852.1

2. Phosphogluconate 2 dehydrogenase, EC 1.1.1.43
   Nicotinamide adenine dinucleotide phosphate - reduced + 6-Phospho-2-dehydro-D-gluconate <-> 6-Phospho-D-gluconate + 2 H+ + Nicotinamide adenine dinucleotide phosphate  (cytosol)
   Genes: WP_090512809.1

3. GADktpp, EC 1.1.99.3
   Flavin adenine dinucleotide oxidized [cytosol] + D-Gluconate [periplasm] <-> Flavin adenine dinucleotide reduced [cytosol] + 2-Dehydro-D-gluconate [periplasm]